# Amino sugar and nucleotide sugar metabolism - Thalassiosira pseudonana
KEGG pathway tps00520
Organism: Thalassiosira pseudonana (Eukaryotes > Protists > Stramenopiles > Diatoms)
Genes are placed on KEGG's reference pathway by orthology. The organism may not use every step.
Class: Metabolism > Glycan biosynthesis and metabolism

UDP-Glc biosynthesis, Glc => UDP-Glc (module M00549, complete in this genome):
1) alpha-D-Glucose => alpha-D-Glucose 6-phosphate. ATP + alpha-D-Glucose <=> ADP + alpha-D-Glucose 6-phosphate (R01786, EC 2.7.1.2). Catalysed by glucokinase: GLK1 (THAPSDRAFT_261320).
2) alpha-D-Glucose 6-phosphate <=> D-Glucose 1-phosphate. D-Glucose 1-phosphate <=> alpha-D-Glucose 6-phosphate (R00959, EC 5.4.2.2). Catalysed by phosphoglucomutase: PGM2 (THAPSDRAFT_268621), THAPSDRAFT_270348, THAPS_263111.
3) D-Glucose 1-phosphate <=> UDP-glucose. UTP + D-Glucose 1-phosphate <=> Diphosphate + UDP-glucose (R00289, EC 2.7.7.64, 2.7.7.9). Catalysed by UTP--glucose-1-phosphate uridylyltransferase: THAPSDRAFT_262059; UDP-sugar pyrophosphorylase: THAPSDRAFT_13482, THAPSDRAFT_42326.

UDP-GlcA/GalA biosynthesis, UDP-Glc => UDP-GlcA => UDP-GalA (module M00999, complete in this genome):
1) UDP-glucose => UDP-glucuronate. UDP-glucose + H2O + 2 NAD+ <=> UDP-glucuronate + 2 NADH + 2 H+ (R00286, EC 1.1.1.22). Catalysed by UDPglucose 6-dehydrogenase: UGDH1 (THAPSDRAFT_42368).
2) UDP-glucuronate <=> UDP-D-galacturonate (R01385, EC 5.1.3.6). Catalysed by UDP-glucuronate 4-epimerase: THAPSDRAFT_29728, THAPSDRAFT_8439.

UDP-Galf biosynthesis, UDP-Glc => UDP-Galf (module M01004, complete in this genome):
1) UDP-glucose <=> UDP-alpha-D-galactose (R00291, EC 5.1.3.2). Catalysed by UDP-glucose 4-epimerase: GALE2 (THAPSDRAFT_40675), GALE1 (THAPS_35532).
2) UDP-alpha-D-galactose <=> UDP-alpha-D-galactofuranose (R00505, EC 5.4.99.9). Catalysed by UDP-galactopyranose mutase: THAPSDRAFT_780.

UDP-GlcNAc biosynthesis, eukaryotes, Fru-6P => UDP-GlcNAc (module M00892, partly present):
1) D-Fructose 6-phosphate => D-Glucosamine 6-phosphate. L-Glutamine + D-Fructose 6-phosphate <=> L-Glutamate + D-Glucosamine 6-phosphate (R00768, EC 2.6.1.16). Catalysed by glutamine---fructose-6-phosphate transaminase (isomerizing): GFA_2 (THAPSDRAFT_10567), GFA_1 (THAPSDRAFT_24521), THAPSDRAFT_39696, THAPSDRAFT_8952.
2) D-Glucosamine 6-phosphate => N-Acetyl-D-glucosamine 6-phosphate. Reaction R02058. No gene is listed for this step.
3) N-Acetyl-D-glucosamine 6-phosphate <=> N-Acetyl-alpha-D-glucosamine 1-phosphate (R08193, EC 5.4.2.3). Catalysed by phosphoacetylglucosamine mutase: THAPSDRAFT_260958.
4) N-Acetyl-alpha-D-glucosamine 1-phosphate => UDP-N-acetyl-alpha-D-glucosamine. UTP + N-Acetyl-alpha-D-glucosamine 1-phosphate <=> Diphosphate + UDP-N-acetyl-alpha-D-glucosamine (R00416, EC 2.7.7.23). Catalysed by UDP-N-acetylglucosamine/UDP-N-acetylgalactosamine diphosphorylase: THAPSDRAFT_36631.

GDP-Man biosynthesis, Fru-6P => GDP-Man (module M01000, partly present):
1) D-Fructose 6-phosphate <=> D-Mannose 6-phosphate. D-Mannose 6-phosphate <=> D-Fructose 6-phosphate (R00772, EC 5.3.1.8). Catalysed by mannose-6-phosphate isomerase: THAPSDRAFT_9679.
2) D-Mannose 6-phosphate <=> D-Mannose 1-phosphate (R01818, EC 5.4.2.8). Catalysed by phosphomannomutase: PMM1 (THAPSDRAFT_22301).
3) D-Mannose 1-phosphate <=> GDP-mannose. Reaction R00885. No gene is listed for this step.

Further reactions:
  N-Acetyl-alpha-D-galactosamine 1-phosphate <=> UDP-N-acetyl-D-galactosamine. UTP + N-Acetyl-alpha-D-galactosamine 1-phosphate <=> Diphosphate + UDP-N-acetyl-D-galactosamine (R10183, EC 2.7.7.83). Catalysed by UDP-N-acetylglucosamine/UDP-N-acetylgalactosamine diphosphorylase: THAPSDRAFT_36631.
  UDP-glucuronate => UDP-D-xylose. UDP-glucuronate <=> UDP-D-xylose + CO2 (R01384, EC 4.1.1.35). Catalysed by UDP-glucuronate decarboxylase: DGD2 (THAPSDRAFT_269320), DGD1 (THAPSDRAFT_33316).
  alpha-D-Galactose => alpha-D-Galactose 1-phosphate. ATP + alpha-D-Galactose <=> ADP + alpha-D-Galactose 1-phosphate (R01092, EC 2.7.1.6). Catalysed by galactokinase: THAPSDRAFT_260829.
  beta-L-Arabinose 1-phosphate <=> UDP-L-arabinose. UTP + beta-L-Arabinose 1-phosphate <=> Diphosphate + UDP-L-arabinose (R03077, EC 2.7.7.64). Catalysed by UDP-sugar pyrophosphorylase: THAPSDRAFT_13482, THAPSDRAFT_42326.
  L-Fucose => L-Fucose 1-phosphate. ATP + L-Fucose <=> ADP + L-Fucose 1-phosphate (R03161, EC 2.7.1.52). Catalysed by fucokinase: THAPSDRAFT_11189.
  D-Glucuronate 1-phosphate <=> UDP-glucuronate. UTP + D-Glucuronate 1-phosphate <=> Diphosphate + UDP-glucuronate (R01381, EC 2.7.7.64). Catalysed by UDP-sugar pyrophosphorylase: THAPSDRAFT_13482, THAPSDRAFT_42326.
  UDP-N-acetyl-alpha-D-glucosamine => Chitin. UDP-N-acetyl-alpha-D-glucosamine + Chitin <=> UDP + Chitin (R02335, EC 2.4.1.16). Catalysed by chitin synthase: THAPSDRAFT_262151, THAPSDRAFT_28825.
  Chitin => N-Acetyl-D-glucosamine. Chitin + H2O <=> N-Acetyl-D-glucosamine + Chitin (R01206, EC 3.2.1.14). Catalysed by chitinase: THAPSDRAFT_261660, CHT2 (THAPSDRAFT_262247), THAPSDRAFT_262645, THAPSDRAFT_264602, CHT1_1 (THAPSDRAFT_264903), THAPS_263097, THAPS_263297.
  N-Acetyl-D-glucosamine 6-phosphate => D-Glucosamine 6-phosphate. N-Acetyl-D-glucosamine 6-phosphate + H2O <=> D-Glucosamine 6-phosphate + Acetate (R02059, EC 3.5.1.25). Catalysed by N-acetylglucosamine-6-phosphate deacetylase: THAPSDRAFT_37041.
  Chitin => Chitobiose. Chitin + H2O <=> Chitobiose + Chitin (R02334, EC 3.2.1.14). Catalysed by chitinase: THAPSDRAFT_261660, CHT2, THAPSDRAFT_262645, THAPSDRAFT_264602, CHT1_1, THAPS_263097, THAPS_263297.
  alpha-D-Glucose 6-phosphate <=> beta-D-Fructose 6-phosphate (R02740, EC 5.3.1.9). Catalysed by glucose-6-phosphate isomerase: THAPSDRAFT_270301, GPI3 (THAPSDRAFT_39973).
  alpha-D-Glucose 6-phosphate <=> D-Fructose 6-phosphate (R13199, EC 5.3.1.9). Catalysed by glucose-6-phosphate isomerase: THAPSDRAFT_270301, GPI3.
  UDP-glucose => UDP-6-sulfoquinovose. UDP-glucose + Sulfite <=> UDP-6-sulfoquinovose + H2O (R05775, EC 3.13.1.1). Catalysed by UDP-sulfoquinovose synthase: SQDB1 (THAPSDRAFT_269393).
  UDP-L-arabinose <=> UDP-L-arabinofuranose (R09009, EC 5.4.99.9). Catalysed by UDP-galactopyranose mutase: THAPSDRAFT_780.
  GDP-mannose <=> GDP-L-galactose (R00889, EC 5.1.3.18). Catalysed by GDP-D-mannose 3', 5'-epimerase: GALE3 (THAPSDRAFT_41548).
  GDP-mannose <=> GDP-L-gulose (R07672, EC 5.1.3.18). Catalysed by GDP-D-mannose 3', 5'-epimerase: GALE3.
  alpha-D-Galactose 1-phosphate <=> UDP-alpha-D-galactose. UTP + alpha-D-Galactose 1-phosphate <=> Diphosphate + UDP-alpha-D-galactose (R00502, EC 2.7.7.64). Catalysed by UDP-sugar pyrophosphorylase: THAPSDRAFT_13482, THAPSDRAFT_42326.
  D-Fructose => D-Fructose 6-phosphate. ATP + D-Fructose <=> ADP + D-Fructose 6-phosphate (R00760, EC 2.7.1.4). Catalysed by fructokinase: THAPSDRAFT_263374.
  alpha-D-Xylose 1-phosphate <=> UDP-D-xylose. UTP + alpha-D-Xylose 1-phosphate <=> Diphosphate + UDP-D-xylose (R01471, EC 2.7.7.64). Catalysed by UDP-sugar pyrophosphorylase: THAPSDRAFT_13482, THAPSDRAFT_42326.

Modules complete in this genome:
  UDP-Glc biosynthesis, Glc => UDP-Glc (M00549)
  UDP-GlcA/GalA biosynthesis, UDP-Glc => UDP-GlcA => UDP-GalA (M00999)
  UDP-Galf biosynthesis, UDP-Glc => UDP-Galf (M01004)
